A KEGG organism pathway
Organism: Bos taurus (cow) (Eukaryotes > Animals > Mammals > Artiodactyla)
Derived from the reference map by orthology, which does not show that the pathway is active here.

## Genes
* MCM5 (506970): DNA replication licensing factor MCM5 [K02209; EC 5.6.2.3]
* MCM7 (539924): DNA replication licensing factor MCM7 [K02210; EC 5.6.2.3]
* MCM4 (504367): DNA replication licensing factor MCM4 [K02212; EC 5.6.2.3]
* POLA1 (534848): DNA polymerase alpha catalytic subunit [K02320; EC 2.7.7.7]
* POLA2 (514793): DNA polymerase alpha subunit B [K02321]
* POLE (785457): DNA polymerase epsilon catalytic subunit A [K02324; EC 2.7.7.7]
* POLE2 (518653): DNA polymerase epsilon subunit 2 [K02325; EC 2.7.7.7]
* POLE3 (510678): DNA polymerase epsilon subunit 3 [K02326; EC 2.7.7.7]
* POLD1 (281990): DNA polymerase delta catalytic subunit [K02327; EC 2.7.7.7]
* POLD2 (281991): DNA polymerase delta subunit 2 [K02328]
* MCM2 (510120): DNA replication licensing factor MCM2 [K02540; EC 5.6.2.3]
* MCM3 (281302): DNA replication licensing factor MCM3 [K02541; EC 5.6.2.3]
* MCM6 (517812): DNA replication licensing factor MCM6 [K02542; EC 5.6.2.3]
* PRIM1 (506240): DNA primase small subunit [K02684; EC 2.7.7.102]
* PRIM2 (514682): DNA primase large subunit [K02685]
* SSBP1 (515765): single-stranded DNA binding protein 1 [K03111]
* RNASEH1 (613354): ribonuclease H1 isoform 2 [K03469; EC 3.1.26.4]
* POLD3 (537616): DNA polymerase delta subunit 3 [K03504]
* POLD4 (617899): DNA polymerase delta subunit 4 [K03505]
* POLE4 (613730): DNA polymerase epsilon subunit 4 [K03506; EC 2.7.7.7]
* FEN1 (616242): flap endonuclease 1 [K04799; EC 3.1.-.-]
* PCNA (515499): proliferating cell nuclear antigen [K04802]
* RPA1 (504844): replication protein A 70 kDa DNA-binding subunit [K07466]
* RPA2 (507912): replication protein A 32 kDa subunit [K10739]
* RPA3 (512754): replication protein A 14 kDa subunit [K10740]
* RPA4 (104971312): LOW QUALITY PROTEIN: replication protein A 30 kDa subunit [K10741]
* DNA2 (540969): DNA replication ATP-dependent helicase/nuclease DNA2 [K10742; EC 5.6.2.3, 3.1.-.-]
* RNASEH2A (512830): ribonuclease H2 subunit A [K10743; EC 3.1.26.4]
* RNASEH2B (509258): ribonuclease H2 subunit B [K10744]
* RNASEH2C (505618): ribonuclease H2 subunit C [K10745]
* LIG1 (100124507): DNA ligase 1 [K10747; EC 6.5.1.1, 6.5.1.6, 6.5.1.7]
* RFC1 (514842): replication factor C subunit 1 isoform X1 [K10754]
* RFC4 (504637): replication factor C subunit 4 [K10755]
* RFC2 (508652): replication factor C subunit 2 [K10755]
* RFC5 (508389): replication factor C subunit 5 [K10756]
* RFC3 (515602): replication factor C subunit 3 [K10756]

Name of this pathway: DNA replication - Bos taurus (cow)
KEGG pathway bta03030
Class: Genetic Information Processing > Replication and repair

A complex network of interacting proteins and enzymes is required for DNA replication. Generally, DNA replication follows a multistep enzymatic pathway. At the DNA replication fork, a DNA helicase (DnaB or MCM complex) precedes the DNA synthetic machinery and unwinds the duplex parental DNA in cooperation with the SSB or RPA. On the leading strand, replication occurs continuously in a 5 to 3 direction, whereas on the lagging strand, DNA replication occurs discontinuously by synthesis and joining of short Okazaki fragments. In prokaryotes, the leading strand replication apparatus consists of a DNA polymerase (pol III core), a sliding clamp (beta), and a clamp loader (gamma delta complex). The DNA primase (DnaG) is needed to form RNA primers. Normally, during replication of the lagging-strand DNA template, an RNA primer is removed either by an RNase H or by the 5 to 3 exonuclease activity of DNA pol I, and the DNA ligase joins the Okazaki fragments. In eukaryotes, three DNA polymerases (alpha, delta, and epsilon) have been identified. DNA primase forms a permanent complex with DNA polymerase alpha. PCNA and RFC function as a clamp and a clamp loader. FEN 1 and RNase H1 remove the RNA from the Okazaki fragments and DNA ligase I joins the DNA.
